Pathway: Carbapenem biosynthesis - Rubripirellula lacrimiformis
KEGG pathway rlc00332
Organism: Rubripirellula lacrimiformis (Prokaryotes > Bacteria > Planctomycetota > Rubripirellula)
Projected from a reference pathway through KEGG orthologs, so not all of it need apply to this organism.
Only part of this genome's gene assignments is listed here.
Class: Metabolism > Biosynthesis of other secondary metabolites

Carbapenems are broad-spectrum beta-lactam antibiotics, which are often considered as the antibiotics of last resort. A naturally occurring carbapenem, thienamycin, was first discovered in Streptomyces cattleya. This diagram shows how a simple carbapenem, carbapenem-3-carboxylate, is synthesized from malonyl-CoA and pyrroline-5-carboxylate. For structurally complex carbapenems, such as thienamycin, olivanic acid, epi-thienamycin and carbapenems of the OA-6129 group, uncertainty remains about the mechanism and timing for the inversion of the C-5 carbapenam bridgehead, the desaturation of the C-2/C-3 bond and the attachment of the C-2 and C-6 side chains.

Reactions
- L-Glutamate => L-Glutamyl 5-phosphate. ATP + L-Glutamate <=> ADP + L-Glutamyl 5-phosphate (R00239, EC 2.7.2.11). Catalysed by glutamate 5-kinase: proB (K227x_61630).
- L-Glutamyl 5-phosphate => L-Glutamate 5-semialdehyde. L-Glutamate 5-semialdehyde + Orthophosphate + NADP+ <=> L-Glutamyl 5-phosphate + NADPH + H+ (R03313, EC 1.2.1.41). Catalysed by glutamate-5-semialdehyde dehydrogenase: proA (K227x_25980).
